# Carbohydrate metabolism > starch metabolism > granule initiation > initiation factor (MFP1)

Organism: Lupinus albus
Source: MapMan bin assignment (PLAZA 5.0)

Genes assigned to this bin (3):
- Lalb_Chr01g0012651
- Lalb_Chr14g0373421
- Lalb_Chr04g0262651

Identifier: 3.2.1.4
Parent bin: Carbohydrate metabolism > starch metabolism > granule initiation
